Peptidoglycan biosynthesis in Streptomyces diacarni

Class: Cell wall biogenesis. Proteins placed by automatic annotation (unreviewed entries).

Member: D-alanine--D-alanine ligase (EC 6.3.2.4). Genes: ddl (DTL70_24575, A0A367EPH6)
  2 D-alanine + ATP = D-alanyl-D-alanine + ADP + phosphate + H(+) [RHEA:11224]
Member: UDP-N-acetylmuramate dehydrogenase (EC 1.3.1.98). Genes: murB (DTL70_21015, A0A367ERV0)
  UDP-N-acetyl-alpha-D-muramate + NADP(+) = UDP-N-acetyl-3-O-(1-carboxyvinyl)-alpha-D-glucosamine + NADPH + H(+) [RHEA:12248]
Member: UDP-N-acetylmuramoyl-L-alanine--D-glutamate ligase (EC 6.3.2.9). Genes: murD (DTL70_16660, A0A367EVQ5)
  UDP-N-acetyl-alpha-D-muramoyl-L-alanine + D-glutamate + ATP = UDP-N-acetyl-alpha-D-muramoyl-L-alanyl-D-glutamate + ADP + phosphate + H(+) [RHEA:16429]
Member: UDP-N-acetylglucosamine 1-carboxyvinyltransferase (EC 2.5.1.7). Genes: murA (DTL70_29085, A0A367EGD9)
  phosphoenolpyruvate + UDP-N-acetyl-alpha-D-glucosamine = UDP-N-acetyl-3-O-(1-carboxyvinyl)-alpha-D-glucosamine + phosphate [RHEA:18681]
Member: UDP-N-acetylmuramate--L-alanine ligase (EC 6.3.2.8). Genes: murC (DTL70_09485, A0A367F5F6)
  UDP-N-acetyl-alpha-D-muramate + L-alanine + ATP = UDP-N-acetyl-alpha-D-muramoyl-L-alanine + ADP + phosphate + H(+) [RHEA:23372]
Member: UDP-N-acetylmuramoyl-L-alanyl-D-glutamate--2,6-diaminopimelate ligase (EC 6.3.2.13). Genes: murE (DTL70_16675, A0A367EVC9)
  UDP-N-acetyl-alpha-D-muramoyl-L-alanyl-D-glutamate + meso-2,6-diaminopimelate + ATP = UDP-N-acetyl-alpha-D-muramoyl-L-alanyl-gamma-D-glutamyl-meso-2,6-diaminopimelate + ADP + phosphate + H(+) [RHEA:23676]
Member: UDP-N-acetylmuramoyl-tripeptide--D-alanyl-D-alanine ligase (EC 6.3.2.10). Genes: murF (DTL70_16670, A0A367EVJ9)
  D-alanyl-D-alanine + UDP-N-acetyl-alpha-D-muramoyl-L-alanyl-gamma-D-glutamyl-meso-2,6-diaminopimelate + ATP = UDP-N-acetyl-alpha-D-muramoyl-L-alanyl-gamma-D-glutamyl-meso-2,6-diaminopimeloyl-D-alanyl-D-alanine + ADP + phosphate + H(+) [RHEA:28374]
Member: phospho-N-acetylmuramoyl-pentapeptide-transferase (EC 2.7.8.13). Genes: mraY (DTL70_16665, A0A367EWS5)
  UDP-N-acetyl-alpha-D-muramoyl-L-alanyl-gamma-D-glutamyl-meso-2,6-diaminopimeloyl-D-alanyl-D-alanine + di-trans,octa-cis-undecaprenyl phosphate = di-trans,octa-cis-undecaprenyl diphospho-N-acetyl-alpha-D-muramoyl-L-alanyl-D-glutamyl-meso-2,6-diaminopimeloyl-D-alanyl-D-alanine + UMP [RHEA:28386]
Member: undecaprenyldiphospho-muramoylpentapeptide beta-N-acetylglucosaminyltransferase (EC 2.4.1.227). Genes: murG (DTL70_16650, A0A367EWL3)
  di-trans,octa-cis-undecaprenyl diphospho-N-acetyl-alpha-D-muramoyl-L-alanyl-D-glutamyl-meso-2,6-diaminopimeloyl-D-alanyl-D-alanine + UDP-N-acetyl-alpha-D-glucosamine = di-trans,octa-cis-undecaprenyl diphospho-[N-acetyl-alpha-D-glucosaminyl-(1->4)]-N-acetyl-alpha-D-muramoyl-L-alanyl-D-glutamyl-meso-2,6-diaminopimeloyl-D-alanyl-D-alanine + UDP + H(+) [RHEA:31227]
Member: lipid II isoglutaminyl synthase (glutamine-hydrolyzing) (EC 6.3.5.13); glutaminase (EC 3.5.1.2). Genes: gatD (DTL70_31665, A0A367E9I1)
  beta-D-GlcNAc-(1->4)-Mur2Ac(oyl-L-Ala-gamma-D-Glu-L-Lys-D-Ala-D-Ala)-di-trans,octa-cis-undecaprenyl diphosphate + L-glutamine + ATP + H2O = beta-D-GlcNAc-(1->4)-Mur2Ac(oyl-L-Ala-D-isoglutaminyl-L-Lys-D-Ala-D-Ala)-di-trans,octa-cis-undecaprenyl diphosphate + L-glutamate + ADP + phosphate + H(+) [RHEA:57928]
  L-glutamine + H2O = L-glutamate + NH4(+) [RHEA:15889]
Member: lipid II isoglutaminyl synthase (glutamine-hydrolyzing) (EC 6.3.5.13). Genes: murT (DTL70_31660, A0A367E8T1)
  beta-D-GlcNAc-(1->4)-Mur2Ac(oyl-L-Ala-gamma-D-Glu-L-Lys-D-Ala-D-Ala)-di-trans,octa-cis-undecaprenyl diphosphate + L-glutamine + ATP + H2O = beta-D-GlcNAc-(1->4)-Mur2Ac(oyl-L-Ala-D-isoglutaminyl-L-Lys-D-Ala-D-Ala)-di-trans,octa-cis-undecaprenyl diphosphate + L-glutamate + ADP + phosphate + H(+) [RHEA:57928]
  beta-D-GlcNAc-(1->4)-Mur2Ac(oyl-L-Ala-gamma-D-Glu-L-Lys-D-Ala-D-Ala)-di-trans,octa-cis-undecaprenyl diphosphate + ATP = beta-D-GlcNAc-(1->4)-Mur2Ac(oyl-L-Ala-gamma-D-O-P-Glu-L-Lys-D-Ala-D-Ala)-di-trans,octa-cis-undecaprenyl diphosphate + ADP [RHEA:59488]
  beta-D-GlcNAc-(1->4)-Mur2Ac(oyl-L-Ala-gamma-D-O-P-Glu-L-Lys-D-Ala-D-Ala)-di-trans,octa-cis-undecaprenyl diphosphate + NH4(+) = beta-D-GlcNAc-(1->4)-Mur2Ac(oyl-L-Ala-D-isoglutaminyl-L-Lys-D-Ala-D-Ala)-di-trans,octa-cis-undecaprenyl diphosphate + phosphate + H(+) [RHEA:57932]
Other members. Genes: DTL70_23810 (A0A367ENS3), DTL70_23815 (A0A367EQS8), DTL70_19980 (A0A367ES88), DTL70_19605 (A0A367ESY5), DTL70_07680 (A0A367F7Y4)
